A KEGG organism pathway
Organism: Paenibacillus albus (Prokaryotes > Bacteria > Bacilli > Paenibacillus)
Genes are placed on KEGG's reference pathway by orthology. The organism may not use every step.

Reaction sequence 1:
1. L-Aspartate => Iminoaspartate. L-Aspartate + Oxygen <=> Iminoaspartate + Hydrogen peroxide (R00481, EC 1.4.3.16). Catalysed by L-aspartate oxidase: nadB (EJC50_04025).
2. Iminoaspartate => Quinolinate. Quinolinate + 2 H2O + Orthophosphate <=> Iminoaspartate + Glycerone phosphate (R04292, EC 2.5.1.72). Catalysed by quinolinate synthase: nadA (EJC50_04020).
3. Quinolinate => Nicotinate D-ribonucleotide. Nicotinate D-ribonucleotide + Diphosphate + CO2 <=> Quinolinate + 5-Phospho-alpha-D-ribose 1-diphosphate (R03348, EC 2.4.2.19). Catalysed by nicotinate-nucleotide pyrophosphorylase (carboxylating): nadC (EJC50_04030).
4. Nicotinate D-ribonucleotide <=> Deamino-NAD+. ATP + Nicotinate D-ribonucleotide <=> Diphosphate + Deamino-NAD+ (R03005, EC 2.7.7.18). Catalysed by nicotinate-nucleotide adenylyltransferase: EJC50_12495.
5. Deamino-NAD+ => NAD+. ATP + Deamino-NAD+ + Ammonia <=> AMP + Diphosphate + NAD+ (R00189, EC 6.3.1.5). Catalysed by NAD+ synthase: EJC50_07955, EJC50_09745.

Further reactions:
  Succinate semialdehyde => Succinate. Succinate semialdehyde + NAD+ + H2O <=> Succinate + NADH + H+ (R00713, EC 1.2.1.16). Catalysed by succinate-semialdehyde dehydrogenase / glutarate-semialdehyde dehydrogenase: EJC50_20210.
  Succinate semialdehyde => Succinate. Succinate semialdehyde + NADP+ + H2O <=> Succinate + NADPH + H+ (R00714, EC 1.2.1.16, 1.2.1.79). Catalysed by succinate-semialdehyde dehydrogenase / glutarate-semialdehyde dehydrogenase: EJC50_20210.
  Nicotinate D-ribonucleotide <=> Nicotinate. Nicotinate D-ribonucleotide + Diphosphate + ADP + Orthophosphate <=> Nicotinate + 5-Phospho-alpha-D-ribose 1-diphosphate + ATP + H2O + H+ (R01724, EC 6.3.4.21). Catalysed by nicotinate phosphoribosyltransferase: EJC50_07960.
  Nicotinate D-ribonucleotide => Nicotinate D-ribonucleoside. Nicotinate D-ribonucleotide + H2O <=> Nicotinate D-ribonucleoside + Orthophosphate (R03346, EC 3.1.3.5). Catalysed by 5'-nucleotidase: EJC50_29920; 2',3'-cyclic-nucleotide 2'-phosphodiesterase / 3'-nucleotidase / 5'-nucleotidase: EJC50_11055.
  Nicotinate D-ribonucleoside <=> Nicotinate. Nicotinate D-ribonucleoside + Orthophosphate <=> Nicotinate + alpha-D-Ribose 1-phosphate + H+ (R02295, EC 2.4.2.1). Catalysed by purine-nucleoside phosphorylase: EJC50_14100.
  Nicotinamide D-ribonucleotide <=> NAD+. ATP + Nicotinamide D-ribonucleotide <=> Diphosphate + NAD+ (R00137, EC 2.7.7.18). Catalysed by nicotinate-nucleotide adenylyltransferase: EJC50_12495.
  NAD+ => NADP+. ATP + NAD+ <=> ADP + NADP+ (R00104, EC 2.7.1.23). Catalysed by NAD+ kinase: EJC50_27460.
  Nicotinamide D-ribonucleotide => Nicotinamide-beta-riboside. Nicotinamide D-ribonucleotide + H2O <=> Nicotinamide-beta-riboside + Orthophosphate (R02323, EC 3.1.3.5). Catalysed by 5'-nucleotidase: EJC50_29920; 2',3'-cyclic-nucleotide 2'-phosphodiesterase / 3'-nucleotidase / 5'-nucleotidase: EJC50_11055.
  Nicotinamide-beta-riboside <=> Nicotinamide. Nicotinamide-beta-riboside + Orthophosphate <=> Nicotinamide + alpha-D-Ribose 1-phosphate (R02294, EC 2.4.2.1). Catalysed by purine-nucleoside phosphorylase: EJC50_14100.

This pathway is Nicotinate and nicotinamide metabolism - Paenibacillus albus.
KEGG pathway palb00760
Class: Metabolism > Metabolism of cofactors and vitamins

Modules complete in this genome:
  NAD biosynthesis, aspartate => quinolinate => NAD (M00115)
